L-isoleucine biosynthesis in Fusarium pseudocircinatum

Class: Amino-acid biosynthesis. Proteins placed by automatic annotation (unreviewed entries).

Sub-pathway: 2-oxobutanoate from L-threonine
Step 1 of 1: threonine ammonia-lyase (EC 4.3.1.19). Genes: FPCIR_12160 (A0A8H5KP23)
  L-threonine = 2-oxobutanoate + NH4(+) [RHEA:22108]

Sub-pathway: L-isoleucine from 2-oxobutanoate
Step 1 of 4: acetolactate synthase (EC 2.2.1.6). Genes: FPCIR_7 (A0A8H5V1X2)
  2 pyruvate + H(+) = (2S)-2-acetolactate + CO2 [RHEA:25249]
Step 2 of 4: ketol-acid reductoisomerase (NADP(+)) (EC 1.1.1.86); ketol-acid reductoisomerase [NAD(P)(+)] (EC 1.1.1.383). Genes: FPCIR_6954 (A0A8H5L9V7)
  (2R)-2,3-dihydroxy-3-methylbutanoate + NADP(+) = (2S)-2-acetolactate + NADPH + H(+) [RHEA:22068]
  (2R,3R)-2,3-dihydroxy-3-methylpentanoate + NADP(+) = (S)-2-ethyl-2-hydroxy-3-oxobutanoate + NADPH + H(+) [RHEA:13493]
Step 3 of 4: dihydroxy-acid dehydratase (EC 4.2.1.9). Genes: FPCIR_10859 (A0A8H5NVP7)
  (2R)-2,3-dihydroxy-3-methylbutanoate = 3-methyl-2-oxobutanoate + H2O [RHEA:24809]
  (2R,3R)-2,3-dihydroxy-3-methylpentanoate = (S)-3-methyl-2-oxopentanoate + H2O [RHEA:27694]
Step 3 of 4: dihydroxy-acid dehydratase (EC 4.2.1.9). Genes: FPCIR_4067 (A0A8H5PG66)
  (2R,3R)-2,3-dihydroxy-3-methylpentanoate = (S)-3-methyl-2-oxopentanoate + H2O [RHEA:27694]
  (2R)-2,3-dihydroxy-3-methylbutanoate = 3-methyl-2-oxobutanoate + H2O [RHEA:24809]

Not placed at a step:
Other members. Genes: FPCIR_13102 (A0A8H5KJT8)
